L-tryptophan biosynthesis in Salmonella bongori serovar 66:z41:- str. SA19983605

Class: Amino-acid biosynthesis. Proteins placed by automatic annotation (unreviewed entries).

Sub-pathway: L-tryptophan from chorismate
Step 1 of 5: anthranilate synthase (EC 4.1.3.27). Genes: trpE (LFZ56_09970, A0A248K9Y3)
  chorismate + L-glutamine = anthranilate + pyruvate + L-glutamate + H(+) [RHEA:21732]
Step 2 of 5: anthranilate phosphoribosyltransferase (EC 2.4.2.18); anthranilate synthase (EC 4.1.3.27). Genes: trpD (LFZ56_09965, A0A248K8G4)
  N-(5-phospho-beta-D-ribosyl)anthranilate + diphosphate = 5-phospho-alpha-D-ribose 1-diphosphate + anthranilate [RHEA:11768]
  chorismate + L-glutamine = anthranilate + pyruvate + L-glutamate + H(+) [RHEA:21732]
Step 4 of 5: indole-3-glycerol-phosphate synthase (EC 4.1.1.48); phosphoribosylanthranilate isomerase (EC 5.3.1.24). Genes: trpF (LFZ56_09960, A0A248K903)
  1-(2-carboxyphenylamino)-1-deoxy-D-ribulose 5-phosphate + H(+) = (1S,2R)-1-C-(indol-3-yl)glycerol 3-phosphate + CO2 + H2O [RHEA:23476]
  N-(5-phospho-beta-D-ribosyl)anthranilate = 1-(2-carboxyphenylamino)-1-deoxy-D-ribulose 5-phosphate [RHEA:21540]
Step 5 of 5: tryptophan synthase (EC 4.2.1.20). Genes: trpB (LFZ56_09955, A0A248K8D8), trpA (LFZ56_09950, A0A248K9U6)
  (1S,2R)-1-C-(indol-3-yl)glycerol 3-phosphate + L-serine = D-glyceraldehyde 3-phosphate + L-tryptophan + H2O [RHEA:10532]
